DUMP biosynthesis in Neptunomonas japonica JAMM 1380

Class: Pyrimidine metabolism. Proteins placed by automatic annotation (unreviewed entries).

Sub-pathway: dUMP from dCTP (dUTP route)
Step 1 of 2: dCTP deaminase (EC 3.5.4.13). Genes: dcd (NEJAP_2569, A0A7R6PB20)
  dCTP + H2O + H(+) = dUTP + NH4(+) [RHEA:22680]
Step 2 of 2: dUTP diphosphatase (EC 3.6.1.23). Genes: dut (NEJAP_3308, A0A7R6SX88)
  dUTP + H2O = dUMP + diphosphate + H(+) [RHEA:10248]
